Organism: Trifolium pratense
Source: MapMan bin assignment (PLAZA 5.0)

Genes assigned to this bin (2):
- TPR.G12735
- TPR.G6879

MapMan bin: Protein modification > targeting peptide maturation > mitochondrion > IMP inner mitochondrial membrane signal peptidase heterodimer > component IMP1
Identifier: 18.11.2.1.1
Parent bin: Protein modification > targeting peptide maturation > mitochondrion > IMP inner mitochondrial membrane signal peptidase heterodimer
